Organism: Cenchrus purpureus
Source: MapMan bin assignment (PLAZA 5.0)

Genes assigned to this bin (2):
- GWHGAORA058099
- GWHGAORA015060

MapMan bin: Carbohydrate metabolism > starch metabolism > degradation > phosphorylation > phosphoglucan, water dikinase (PWD)
Identifier: 3.2.3.1.2
Parent bin: Carbohydrate metabolism > starch metabolism > degradation > phosphorylation
